Cytoskeleton > actin and tubulin folding > Prefoldin co-chaperone complex > PFD3 component
Cyanidioschyzon merolae, MapMan bin assignment (Mercator4 X4, Ensembl Plants 39)

Identifier: 20.3.2.3
Parent bin: Cytoskeleton > actin and tubulin folding > Prefoldin co-chaperone complex

Genes assigned to this bin (1):
- CYME_CMF141C (similar to prefoldin subunit3)
